Benzoate degradation - Pseudomonadaceae bacterium T75
KEGG pathway pbau00362
Organism: Pseudomonadaceae bacterium T75 (Prokaryotes > Bacteria > other Gammaproteobacteria > unclassified Pseudomonadaceae)
Genes are placed on KEGG's reference pathway by orthology. The organism may not use every step.
Class: Metabolism > Xenobiotics biodegradation and metabolism

Catechol ortho-cleavage, catechol => 3-oxoadipate (module M00568, partly present):
(1) Catechol => cis,cis-Muconate. Catechol + Oxygen <=> cis,cis-Muconate (R00817, EC 1.13.11.1). Catalysed by catechol 1,2-dioxygenase: catA (OS670_01875).
(2) cis,cis-Muconate <=> (S)-5-Oxo-2,5-dihydrofuran-2-acetate (R06989, EC 5.5.1.1). Catalysed by muconate cycloisomerase: OS670_01865.
(3) (S)-5-Oxo-2,5-dihydrofuran-2-acetate <=> 2-Oxo-2,3-dihydrofuran-5-acetate. Reaction R06990. No gene is listed for this step.
(4) 2-Oxo-2,3-dihydrofuran-5-acetate => 3-Oxoadipate. 2-Oxo-2,3-dihydrofuran-5-acetate + H2O <=> 3-Oxoadipate (R02991, EC 3.1.1.24). Catalysed by 3-oxoadipate enol-lactonase: pcaD (OS670_04525).

Further reactions:
* Cyclohexane-1-carboxylate => trans-4-Hydroxycyclohexanecarboxylate. Cyclohexane-1-carboxylate + 2 Reduced ferredoxin + Oxygen + 2 H+ <=> trans-4-Hydroxycyclohexanecarboxylate + 2 Oxidized ferredoxin + H2O (R13327, EC 1.14.15.40). Catalysed by ferredoxin, 2Fe-2S: fdx (OS670_19555).
* 3-Oxoadipyl-CoA => Succinyl-CoA + Acetyl-CoA. Succinyl-CoA + Acetyl-CoA <=> CoA + 3-Oxoadipyl-CoA (R00829, EC 2.3.1.16, 2.3.1.174). Catalysed by acetyl-CoA acyltransferase: fadA (OS670_05620), OS670_05835; 3-oxoadipyl-CoA thiolase: pcaF (OS670_04530).
* 2-Carboxy-2,5-dihydro-5-oxofuran-2-acetate <=> 2-Oxo-2,3-dihydrofuran-5-acetate. 2-Carboxy-2,5-dihydro-5-oxofuran-2-acetate <=> 2-Oxo-2,3-dihydrofuran-5-acetate + CO2 (R03470, EC 4.1.1.44). Catalysed by 4-carboxymuconolactone decarboxylase: OS670_18405.
* 4-Hydroxybenzoyl-CoA => 4-Hydroxybenzoate. 4-Hydroxybenzoyl-CoA + H2O <=> 4-Hydroxybenzoate + CoA (R01301, EC 3.1.2.23). Catalysed by 4-hydroxybenzoyl-CoA thioesterase: ybgC (OS670_00110).
* Pimeloyl-CoA => 6-Carboxyhex-2-enoyl-CoA. Pimeloyl-CoA + NAD+ <=> 6-Carboxyhex-2-enoyl-CoA + NADH + H+ (R05311, EC 1.3.1.62). Catalysed by pimeloyl-CoA dehydrogenase large subunit: OS670_13465; pimeloyl-CoA dehydrogenase small subunit: OS670_13470.
* 3-Hydroxypimeloyl-CoA => 3-Oxopimeloyl-CoA. 3-Hydroxypimeloyl-CoA + NAD+ <=> 3-Oxopimeloyl-CoA + NADH + H+ (R05305, EC 1.1.1.35). Catalysed by 3-hydroxyacyl-CoA dehydrogenase / enoyl-CoA hydratase / 3-hydroxybutyryl-CoA epimerase / enoyl-CoA isomerase: fadB (OS670_05625); 3-hydroxyacyl-CoA dehydrogenase: OS670_13460.
* 3-Oxopimeloyl-CoA => Glutaryl-CoA. 3-Oxopimeloyl-CoA + CoA <=> Glutaryl-CoA + Acetyl-CoA (R05586, EC 2.3.1.16). Catalysed by acetyl-CoA acyltransferase: fadA, OS670_05835.
* Glutaryl-CoA => Crotonoyl-CoA. Glutaryl-CoA + Electron-transferring flavoprotein <=> Crotonoyl-CoA + Reduced electron-transferring flavoprotein + CO2 (R02488, EC 1.3.8.6). Catalysed by glutaryl-CoA dehydrogenase: OS670_14765.
* Crotonoyl-CoA => (S)-3-Hydroxybutanoyl-CoA. (S)-3-Hydroxybutanoyl-CoA <=> Crotonoyl-CoA + H2O (R03026, EC 4.2.1.17). Catalysed by 3-hydroxyacyl-CoA dehydrogenase / enoyl-CoA hydratase / 3-hydroxybutyryl-CoA epimerase / enoyl-CoA isomerase: fadB.
* Acetoacetyl-CoA => Acetyl-CoA. 2 Acetyl-CoA <=> CoA + Acetoacetyl-CoA (R00238, EC 2.3.1.16, 2.3.1.9). Catalysed by acetyl-CoA C-acetyltransferase: OS670_03060, OS670_12880; acetyl-CoA acyltransferase: fadA, OS670_05835.
* Benzoate => (1R,6S)-1,6-Dihydroxycyclohexa-2,4-diene-1-carboxylate. Benzoate + NADH + H+ + Oxygen <=> (1R,6S)-1,6-Dihydroxycyclohexa-2,4-diene-1-carboxylate + NAD+ (R05621, EC 1.14.12.10). Catalysed by benzoate/toluate 1,2-dioxygenase subunit alpha: benA (OS670_01840); benzoate/toluate 1,2-dioxygenase subunit beta: benB (OS670_01845); benzoate/toluate 1,2-dioxygenase reductase component: benC (OS670_01850).
* (1R,6S)-1,6-Dihydroxycyclohexa-2,4-diene-1-carboxylate => Catechol. (1R,6S)-1,6-Dihydroxycyclohexa-2,4-diene-1-carboxylate + NAD+ <=> Catechol + NADH + CO2 + H+ (R00813, EC 1.3.1.25). Catalysed by dihydroxycyclohexadiene carboxylate dehydrogenase: OS670_01855.
* Benzoate => (1R,6S)-1,6-Dihydroxycyclohexa-2,4-diene-1-carboxylate. Benzoate + NADPH + H+ + Oxygen <=> (1R,6S)-1,6-Dihydroxycyclohexa-2,4-diene-1-carboxylate + NADP+ (R05622, EC 1.14.12.10). Catalysed by benzoate/toluate 1,2-dioxygenase subunit alpha: benA; benzoate/toluate 1,2-dioxygenase subunit beta: benB; benzoate/toluate 1,2-dioxygenase reductase component: benC.

Compounds on the reference map, across all species:
Pyruvate; Acetyl-CoA; Oxaloacetate; Acetaldehyde; Catechol; Succinyl-CoA; Phenol; 4-Hydroxybenzoate; Benzoate; 2,3-Dihydroxybenzoate; 3,4-Dihydroxybenzoate; Acetoacetyl-CoA; Benzoyl-CoA; Glutaryl-CoA; Hydroquinone; 3-Hydroxybenzoate; 2-Hydroxy-2,4-pentadienoate; 2,5-Dihydroxybenzoate; 2-Hydroxymuconate semialdehyde; 3-Oxoadipate; Crotonoyl-CoA; Pimeloyl-CoA; (S)-3-Hydroxybutanoyl-CoA; 3-Carboxy-cis,cis-muconate; 2-Carboxy-2,5-dihydro-5-oxofuran-2-acetate; Benzene; Resorcinol; 2-Maleylacetate; 3-Oxoadipyl-CoA; Glutaconyl-1-CoA; cis,cis-Muconate; 2-Hydroxymuconate; 4-Methoxybenzoate; Benzene-1,2,4-triol; 4-Hydroxybenzoyl-CoA; gamma-Oxalocrotonate; 2-Oxo-2,3-dihydrofuran-5-acetate; 4-Hydroxy-2-oxopentanoate; 2-Pyrone-4,6-dicarboxylate; 3-Hydroxy-cis,cis-muconate; cis-1,2-Dihydrobenzene-1,2-diol; 4-Carboxy-4-hydroxy-2-oxoadipate; (1E,3E)-4-Hydroxybuta-1,3-diene-1,2,4-tricarboxylate; (1E)-4-Oxobut-1-ene-1,2,4-tricarboxylate; 3-Carboxy-2-hydroxymuconate semialdehyde; 4-Carboxy-2-hydroxymuconate semialdehyde; 3-Carboxy-2,5-dihydro-5-oxofuran-2-acetate; 2-Hydroxy-2-hydropyrone-4,6-dicarboxylate; Parapyruvate; 4-Methylene-2-oxoglutarate; (1R,6S)-1,6-Dihydroxycyclohexa-2,4-diene-1-carboxylate; Cyclohexa-1,5-diene-1-carbonyl-CoA; 2-Aminobenzenesulfonate; 3-Sulfocatechol; 3-Hydroxypimeloyl-CoA; 3-Oxopimeloyl-CoA; 6-Carboxyhex-2-enoyl-CoA; 6-Hydroxycyclohex-1-ene-1-carbonyl-CoA; Cyclohexa-2,5-diene-1-carbonyl-CoA; Cyclohexa-1,4-diene-1-carbonyl-CoA; Cyclohex-1-ene-1-carbonyl-CoA; 2-Hydroxycyclohexane-1-carbonyl-CoA; 2-Oxocyclohexane-1-carbonyl-CoA; 6-Oxocyclohex-1-ene-1-carbonyl-CoA; Cyclohexane-1-carboxylate; Cyclohexane-1-carbonyl-CoA; 5-Carboxy-2-pentenoyl-CoA; (S)-5-Oxo-2,5-dihydrofuran-2-acetate; 3,4-Didehydroadipyl-CoA; 3,4-Didehydroadipyl-CoA semialdehyde; 2,3-Epoxy-2,3-dihydrobenzoyl-CoA; 2,6-Dihydroxybenzoate

Modules complete in this genome:
* Benzoate degradation, benzoate => catechol / methylbenzoate => methylcatechol (M00551)

Related pathways:
* Glycolysis / Gluconeogenesis; Citrate cycle (TCA cycle); Tyrosine metabolism; Phenylalanine metabolism; Chlorocyclohexane and chlorobenzene degradation; Aminobenzoate degradation; Folate biosynthesis
